Organism: Helicobacter marmotae. Proteins placed by automatic annotation (unreviewed entries).

Sub-pathway: D-glycero-alpha-D-manno-heptose 7-phosphate and D-glycero-beta-D-manno-heptose 7-phosphate from sedoheptulose 7-phosphate
Step 1 of 1: D-sedoheptulose-7-phosphate isomerase (EC 5.3.1.28). Genes: gmhA (CQA63_08585, A0A3D8I2Y6)
  2 D-sedoheptulose 7-phosphate = D-glycero-alpha-D-manno-heptose 7-phosphate + D-glycero-beta-D-manno-heptose 7-phosphate [RHEA:27489]

Pathway: D-glycero-D-manno-heptose 7-phosphate biosynthesis (carbohydrate biosynthesis) in Helicobacter marmotae.
